Pathway: Biotin metabolism - Crinalium epipsammum
KEGG pathway cep00780
Organism: Crinalium epipsammum (Prokaryotes > Bacteria > Cyanobacteriota > Crinalium)
Projected from a reference pathway through KEGG orthologs, so not all of it need apply to this organism.
Class: Metabolism > Metabolism of cofactors and vitamins

[Biotin biosynthesis, BioU pathway, pimeloyl-ACP/CoA => biotin (module M00950, complete in this genome)]
1) Pimeloyl-[acyl-carrier protein] => 8-Amino-7-oxononanoate. Pimeloyl-[acyl-carrier protein] + L-Alanine <=> 8-Amino-7-oxononanoate + Acyl-carrier protein + CO2 (R10124, EC 2.3.1.47). Catalysed by 8-amino-7-oxononanoate synthase: Cri9333_0070.
2) New starting compound: Pimeloyl-CoA => 8-Amino-7-oxononanoate. Pimeloyl-CoA + L-Alanine <=> 8-Amino-7-oxononanoate + CoA + CO2 (R03210, EC 2.3.1.47). Catalysed by 8-amino-7-oxononanoate synthase: Cri9333_0070.
3) 8-Amino-7-oxononanoate => 8-Amino-7-(carboxyamino)nonanoate. 8-Amino-7-oxononanoate + Protein lysine + CO2 <=> 8-Amino-7-(carboxyamino)nonanoate + [Protein]-(S)-2-amino-6-oxohexanoate (R12935, EC 2.6.1.121). Catalysed by 8-amino-7-oxononanoate carboxylating dehydrogenase: Cri9333_4105.
4) 8-Amino-7-(carboxyamino)nonanoate => Dethiobiotin. 8-Amino-7-(carboxyamino)nonanoate + ATP <=> Dethiobiotin + ADP + Orthophosphate (R12934, EC 6.3.3.3). Catalysed by dethiobiotin synthetase: Cri9333_4133.
5) Dethiobiotin => Biotin. Dethiobiotin + Sulfur donor + 2 S-Adenosyl-L-methionine + 2 e- + 2 H+ <=> Biotin + 2 L-Methionine + 2 5'-Deoxyadenosine (R01078, EC 2.8.1.6). Catalysed by biotin synthase: Cri9333_3065.

[Pimeloyl-ACP biosynthesis, BioC-BioH pathway, malonyl-ACP => pimeloyl-ACP (module M00572, partly present)]
1) Malonyl-[acyl-carrier protein] => Malonyl-[acp] methyl ester. Reaction R09543. No gene is listed for this step.
2) Malonyl-[acp] methyl ester => 3-Ketoglutaryl-[acp] methyl ester. Malonyl-[acp] methyl ester + Malonyl-[acyl-carrier protein] <=> 3-Ketoglutaryl-[acp] methyl ester + CO2 + Acyl-carrier protein (R10115, EC 2.3.1.179). Catalysed by 3-oxoacyl-[acyl-carrier-protein] synthase II: Cri9333_1397, Cri9333_1767.
3) 3-Ketoglutaryl-[acp] methyl ester => 3-Hydroxyglutaryl-[acp] methyl ester. 3-Ketoglutaryl-[acp] methyl ester + NADPH + H+ <=> 3-Hydroxyglutaryl-[acp] methyl ester + NADP+ (R10116, EC 1.1.1.100). Catalysed by 3-oxoacyl-[acyl-carrier protein] reductase: Cri9333_0941.
4) 3-Hydroxyglutaryl-[acp] methyl ester => Enoylglutaryl-[acp] methyl ester. 3-Hydroxyglutaryl-[acp] methyl ester <=> Enoylglutaryl-[acp] methyl ester + H2O (R10117, EC 4.2.1.59). Catalysed by 3-hydroxyacyl-[acyl-carrier-protein] dehydratase: Cri9333_1170.
5) Enoylglutaryl-[acp] methyl ester => Glutaryl-[acp] methyl ester. Enoylglutaryl-[acp] methyl ester + NADPH + H+ <=> Glutaryl-[acp] methyl ester + NADP+ (R10118, EC 1.3.1.10). Catalysed by enoyl-[acyl-carrier protein] reductase I: Cri9333_1408.
6) Glutaryl-[acp] methyl ester => 3-Ketopimeloyl-[acp] methyl ester. Glutaryl-[acp] methyl ester + Malonyl-[acyl-carrier protein] <=> 3-Ketopimeloyl-[acp] methyl ester + CO2 + Acyl-carrier protein (R10119, EC 2.3.1.179). Catalysed by 3-oxoacyl-[acyl-carrier-protein] synthase II: Cri9333_1397, Cri9333_1767.
7) 3-Ketopimeloyl-[acp] methyl ester => 3-Hydroxypimeloyl-[acp] methyl ester. 3-Ketopimeloyl-[acp] methyl ester + NADPH + H+ <=> 3-Hydroxypimeloyl-[acp] methyl ester + NADP+ (R10120, EC 1.1.1.100). Catalysed by 3-oxoacyl-[acyl-carrier protein] reductase: Cri9333_0941.
8) 3-Hydroxypimeloyl-[acp] methyl ester => Enoylpimeloyl-[acp] methyl ester. 3-Hydroxypimeloyl-[acp] methyl ester <=> Enoylpimeloyl-[acp] methyl ester + H2O (R10121, EC 4.2.1.59). Catalysed by 3-hydroxyacyl-[acyl-carrier-protein] dehydratase: Cri9333_1170.
9) Enoylpimeloyl-[acp] methyl ester => Pimeloyl-[acyl-carrier protein] methyl ester. Enoylpimeloyl-[acp] methyl ester + NADPH + H+ <=> Pimeloyl-[acyl-carrier protein] methyl ester + NADP+ (R10122, EC 1.3.1.10). Catalysed by enoyl-[acyl-carrier protein] reductase I: Cri9333_1408.
10) Pimeloyl-[acyl-carrier protein] methyl ester => Pimeloyl-[acyl-carrier protein]. Reaction R09725. No gene is listed for this step.

[Further reactions]
* 7,8-Diaminononanoate => Dethiobiotin. ATP + 7,8-Diaminononanoate + CO2 <=> ADP + Orthophosphate + Dethiobiotin (R03182, EC 6.3.3.3). Catalysed by dethiobiotin synthetase: Cri9333_4133.
* Biotin => Biotinyl-5'-AMP. ATP + Biotin <=> Diphosphate + Biotinyl-5'-AMP (R01074, EC 6.3.4.15). Catalysed by BirA family transcriptional regulator, biotin operon repressor / biotin---[acetyl-CoA-carboxylase] ligase: Cri9333_0907.
* Biotinyl-5'-AMP => Holo-[carboxylase]. Biotinyl-5'-AMP + Apo-[carboxylase] <=> AMP + Holo-[carboxylase] (R05145, EC 6.3.4.15). Catalysed by BirA family transcriptional regulator, biotin operon repressor / biotin---[acetyl-CoA-carboxylase] ligase: Cri9333_0907.

[Modules complete in this genome]
* Biotin biosynthesis, BioU pathway, pimeloyl-ACP/CoA => biotin (M00950)
